KBase model GCF_000166095.1: Vitamin B6 metabolism
Organism: Methanothermus fervidus DSM 2088
4 reactions and 3 genes.
The model file names no subsystems; reactions are grouped by the subsystem or pathway that their identifiers have in BiGG, VMH, KEGG or MetaCyc, so a group may be only a fragment of its pathway.

1. O-Phospho-4-hydroxy-L-threonine phospho-lyase (adding water) (rxn03446_c0), EC 4.2.3.1
   H2O + 4-(Phosphonooxy)-threonine -> Phosphate + 4-Hydroxy-L-threonine  (cytosol)
   Genes: thrC [MFER_RS06155]

2. Pyridoxal 5-phosphate synthase (rxn05144_c0)
   L-Glutamine + Glyceraldehyde3-phosphate + D-Ribulose5-phosphate -> 3 H2O + Phosphate + Pyridoxal phosphate + L-Glutamate + H+  (cytosol)
   Genes: pdxT [MFER_RS00550] or pdxS [MFER_RS01830]

3. pyridoxamine:2-oxoglutarate aminotransferase (rxn04071_c0), EC 2.6.1.54
   2-Oxoglutarate + PM -> D-Glutamate + Pyridoxal  (cytosol)

4. Pyridoxamine:oxygen oxidoreductase (deaminating) (rxn01251_c0), EC 1.4.3.5
   H2O + O2 + PM -> NH3 + H2O2 + Pyridoxal  (cytosol)